RNA processing > pre-mRNA splicing > spliceosome assembly and disassembly
Cucumis sativus L., MapMan bin assignment (PLAZA 5.0)

Identifier: 16.2.7
Parent bin: RNA processing > pre-mRNA splicing
Child terms with annotated genes: RNA processing > pre-mRNA splicing > spliceosome assembly and disassembly > RNA helicase activities (8); RNA processing > pre-mRNA splicing > spliceosome assembly and disassembly > assembly factor (GEMIN2) (1); RNA processing > pre-mRNA splicing > spliceosome assembly and disassembly > Intron-Lariat Spliceosome (ILS) complex (3)

RNA processing > pre-mRNA splicing > spliceosome assembly and disassembly > RNA helicase activities (8):
- CsaV3_1G002800
- CsaV3_1G004420
- CsaV3_1G005930
- CsaV3_2G032030
- CsaV3_3G005160
- CsaV3_3G015340
- CsaV3_3G020190
- CsaV3_7G027360

RNA processing > pre-mRNA splicing > spliceosome assembly and disassembly > assembly factor (GEMIN2) (1):
- CsaV3_4G003570

RNA processing > pre-mRNA splicing > spliceosome assembly and disassembly > Intron-Lariat Spliceosome (ILS) complex (3):
CsaV3_2G035840 CsaV3_7G030160 CsaV3_5G033970
